# Vesicle trafficking > exocytic trafficking > exocytosis regulation > Exocyst-associated SCD complex > component SCD2

Organism: Brassica napus
Source: MapMan bin assignment (PLAZA 5.0)

Genes assigned to this bin (8):
C07p43890, A10p24950, A01p16320, C05p62260, C09p63820, C01p20470, A06p34600, A05p42580

Identifier: 22.5.2.1.2
Parent bin: Vesicle trafficking > exocytic trafficking > exocytosis regulation > Exocyst-associated SCD complex
